Organism: Boletus reticuloceps. Proteins placed by automatic annotation (unreviewed entries).

Other members. Genes: JVT61DRAFT_4544 (A0A8I2YM56), JVT61DRAFT_1260 (A0A8I2YTQ8)

Pathway: pectin degradation (glycan metabolism) in Boletus reticuloceps.
